MapMan bin: Cell cycle organisation > DNA replication > initiation > GINS DNA replication fork maintenance complex > component PSF1
Species: Sorghum bicolor
Database: MapMan bin assignment (PLAZA 5.0)
Identifier: 13.2.2.5.1
Parent bin: Cell cycle organisation > DNA replication > initiation > GINS DNA replication fork maintenance complex

Genes assigned to this bin (2):
- LOC110436362 (DNA replication complex GINS protein PSF1-like)
- Sobic.009G159500
